MapMan bin: Multi-process regulation > ppGpp (hyperphosphorylated guanylate) signalling > ppGpp synthetase (CRSH)
Species: Gossypium hirsutum
Database: MapMan bin assignment (PLAZA 5.0)
Identifier: 27.13.1
Parent bin: Multi-process regulation > ppGpp (hyperphosphorylated guanylate) signalling

Genes assigned to this bin (2):
- Gohir.D10G183400
- Gohir.A10G176700
